Organism: Spirosoma sordidisoli. Proteins placed by automatic annotation (unreviewed entries).

Sub-pathway: malonyl-CoA from acetyl-CoA
Step 1 of 1: biotin carboxylase (EC 6.3.4.14). Genes: accC (EQG79_18615, A0A4Q2UH60)
  N(6)-biotinyl-L-lysyl-[protein] + hydrogencarbonate + ATP = N(6)-carboxybiotinyl-L-lysyl-[protein] + ADP + phosphate + H(+) [RHEA:13501]
Step 1 of 1: acetyl-CoA carboxytransferase (EC 2.1.3.15). Genes: accD (EQG79_16775, A0A4Q2UI13), accA (EQG79_01245, A0A4Q2UNA6)
  N(6)-carboxybiotinyl-L-lysyl-[protein] + acetyl-CoA = N(6)-biotinyl-L-lysyl-[protein] + malonyl-CoA [RHEA:54728]

Not placed at a step:
Other members. Genes: accC (EQG79_08750, A0A4Q2UMF5)

Pathway: malonyl-CoA biosynthesis (lipid metabolism) in Spirosoma sordidisoli.
